One subsystem of EMBL GEMs Phaeobacter porticola P97, a genome-scale metabolic model of Phaeobacter porticola P97: 11 reactions and 10 genes.
The model file names no subsystems; reactions are grouped by the subsystem or pathway that their identifiers have in BiGG, VMH, KEGG or MetaCyc, so a group may be only a fragment of its pathway.

- D-Arabinose 5-phosphate + H2O + Phosphoenolpyruvate => 3-Deoxy-D-manno-octulosonate 8-phosphate + Phosphate in the cytosol. 3-deoxy -D-manno-octulosonic -acid 8-phosphate synthase (EC 2.5.1.55), encoded by WP_072505142.1.
- H2O + 3-Deoxy-D-manno-octulosonate 8-phosphate => 3-Deoxy-D-manno-2-octulosonate + Phosphate in the cytosol. 3-deoxy-manno-octulosonate-8-phosphatase (EC 3.1.3.45), no gene assigned.
- CTP + 3-Deoxy-D-manno-2-octulosonate => CMP-3-deoxy-D-manno-octulosonate + Diphosphate in the cytosol. 3-deoxy-manno-octulosonate cytidylyltransferase (EC 2.7.7.38), encoded by WP_072506151.1.
- CMP-3-deoxy-D-manno-octulosonate + 2,3,2'3'-Tetrakis(beta-hydroxymyristoyl)-D-glucosaminyl-1,6-beta-D-glucosamine 1,4'-bisphosphate => CMP + H+ + KDO-lipid IV(A) in the cytosol. 3-deoxy-D-manno-octulosonic acid transferase (EC 2.4.99.12), encoded by WP_072504126.1 or WP_072505923.1.
- CMP-3-deoxy-D-manno-octulosonate + KDO-lipid IV(A) => CMP + H+ + KDO(2)-lipid IV(A) in the cytosol. 3-deoxy-D-manno-octulosonic acid transferase (EC 2.4.99.13), encoded by WP_072504126.1 or WP_072505923.1.
- (R)-3-Hydroxytetradecanoyl-[acyl-carrier protein] + UDP-N-acetyl-D-glucosamine <=> Acyl carrier protein + UDP-3-O-(3-hydroxytetradecanoyl)-N-acetylglucosamine in the cytosol. UDP-N-acetylglucosamine acyltransferase (EC 2.3.1.129), encoded by WP_072504474.1 or (WP_005982462.1 and WP_072504474.1).
- H2O + UDP-3-O-(3-hydroxytetradecanoyl)-N-acetylglucosamine => Acetate + UDP-3-O-(3-hydroxytetradecanoyl)-D-glucosamine in the cytosol. UDP-3-O-acetylglucosamine deacetylase (EC 3.5.1.108), encoded by WP_072504081.1.
- (R)-3-Hydroxytetradecanoyl-[acyl-carrier protein] + UDP-3-O-(3-hydroxytetradecanoyl)-D-glucosamine => Acyl carrier protein + H+ + UDP-2,3-bis(3-hydroxytetradecanoyl)glucosamine in the cytosol. UDP-3-O-(3-hydroxymyristoyl)glucosamine acyltransferase (EC 2.3.1.191), encoded by WP_072504624.1.
- 2,3-Bis(3-hydroxytetradecanoyl)-beta-D-glucosaminyl 1-phosphate + UDP-2,3-bis(3-hydroxytetradecanoyl)glucosamine => H+ + Lipid A Disaccharide + UDP in the cytosol. Lipid A disaccaride synthase (EC 2.4.1.182), encoded by WP_072504476.1.
- ATP + Lipid A Disaccharide => ADP + H+ + 2,3,2'3'-Tetrakis(beta-hydroxymyristoyl)-D-glucosaminyl-1,6-beta-D-glucosamine 1,4'-bisphosphate in the cytosol. Tetraacyldisaccharide 4'kinase (EC 2.7.1.130), encoded by WP_072505924.1.
- H2O + UDP-2,3-bis(3-hydroxytetradecanoyl)glucosamine => 2 H+ + 2,3-Bis(3-hydroxytetradecanoyl)-beta-D-glucosaminyl 1-phosphate + UMP in the cytosol. UDP-sugar hydrolase (EC 3.6.1.54), no gene assigned.

Genes: WP_072506151.1, WP_072505142.1, WP_072504476.1, WP_072504126.1, WP_072505923.1, WP_072505924.1, WP_072504624.1, WP_072504474.1, WP_005982462.1, WP_072504081.1

Subsystem: Lipopolysaccharide Biosynthesis / Recycling